DNA replication - Streptomyces galilaeus
KEGG pathway sgal03030
Organism: Streptomyces galilaeus (Prokaryotes > Bacteria > Actinomycetota > Streptomyces)
Genes are placed on KEGG's reference pathway by orthology. The organism may not use every step.
Class: Genetic Information Processing > Replication and repair

[Genes]
- CP966_06020: 3'-5' exonuclease [K02342; EC 2.7.7.7]
- CP966_28505: 3'-5' exonuclease [K02342; EC 2.7.7.7]
- CP966_07750: DEDDh family exonuclease [K02342; EC 2.7.7.7]
- CP966_12715: DNA polymerase III [K02342; EC 2.7.7.7]
- CP966_09150: DNA polymerase III subunit alpha [K02337; EC 2.7.7.7]
- CP966_17500: DNA polymerase III subunit gamma and tau [K02343; EC 2.7.7.7]
- CP966_20120: DNA polymerase III subunit delta' [K02341; EC 2.7.7.7]
- holA (CP966_11820): DNA polymerase III subunit delta [K02340; EC 2.7.7.7]
- CP966_18295: DNA polymerase III subunit beta [K02338; EC 2.7.7.7]
- dnaB (CP966_18110): replicative DNA helicase [K02314; EC 5.6.2.3]
- CP966_11330: DNA primase [K02316; EC 2.7.7.101]
- CP966_18145: single-stranded DNA-binding protein [K03111]
- CP966_12610: single-stranded DNA-binding protein [K03111]
- CP966_33465: ribonuclease HI [K03469; EC 3.1.26.4]
- CP966_10350: bifunctional RNase H/acid phosphatase [K22316; EC 3.1.26.4, 3.1.3.73]
- CP966_27200: ribonuclease HII [K03470; EC 3.1.26.4]
- polA (CP966_08790): DNA polymerase I [K02335; EC 2.7.7.7]
- ligA (CP966_04320): NAD-dependent DNA ligase LigA [K01972; EC 6.5.1.2]
- ligA (CP966_25600): NAD-dependent DNA ligase LigA [K01972; EC 6.5.1.2]
